# RNA biosynthesis > RNA polymerase II-dependent transcription > transcription elongation > ELONGATOR transcription elongation complex > component ELP6

Organism: Panicum hallii
Source: MapMan bin assignment (PLAZA 5.0)

Genes assigned to this bin (1):
- Pahal.9G507000

Identifier: 15.3.5.2.6
Parent bin: RNA biosynthesis > RNA polymerase II-dependent transcription > transcription elongation > ELONGATOR transcription elongation complex
